AMP biosynthesis via de novo pathway in Hymenobacter persicinus

Class: Purine metabolism. Proteins placed by automatic annotation (unreviewed entries).

Sub-pathway: AMP from IMP
Step 1 of 2: adenylosuccinate synthase (EC 6.3.4.4). Genes: purA (EWM57_18045, A0A4Q5L9J7)
  IMP + L-aspartate + GTP = N(6)-(1,2-dicarboxyethyl)-AMP + GDP + phosphate + 2 H(+) [RHEA:15753]
Step 2 of 2: adenylosuccinate lyase (EC 4.3.2.2). Genes: EWM57_13895 (A0A4Q5LBM7)
  N(6)-(1,2-dicarboxyethyl)-AMP = fumarate + AMP [RHEA:16853]
  (2S)-2-[5-amino-1-(5-phospho-beta-D-ribosyl)imidazole-4-carboxamido]succinate = 5-amino-1-(5-phospho-beta-D-ribosyl)imidazole-4-carboxamide + fumarate [RHEA:23920]
